A KEGG organism pathway
Organism: Planctopirus limnophila (Prokaryotes > Bacteria > Planctomycetota > Planctopirus)
The steps and any description are KEGG's general ones. This genome's genes are matched to them by orthology.

Reaction sequence 1
Step 1: GTP => Formamidopyrimidine nucleoside triphosphate. GTP + H2O <=> Formamidopyrimidine nucleoside triphosphate (R00428, EC 3.5.4.16). Catalysed by GTP cyclohydrolase IA: Plim_0748.
Step 2: Formamidopyrimidine nucleoside triphosphate => 2,5-Diaminopyrimidine nucleoside triphosphate. Formamidopyrimidine nucleoside triphosphate + H2O <=> 2,5-Diaminopyrimidine nucleoside triphosphate + Formate (R05046, EC 3.5.4.16). Catalysed by GTP cyclohydrolase IA: Plim_0748.
Step 3: 2,5-Diaminopyrimidine nucleoside triphosphate <=> 2,5-Diamino-6-(5'-triphosphoryl-3',4'-trihydroxy-2'-oxopentyl)-amino-4-oxopyrimidine (R05048, EC 3.5.4.16). Catalysed by GTP cyclohydrolase IA: Plim_0748.
Step 4: 2,5-Diamino-6-(5'-triphosphoryl-3',4'-trihydroxy-2'-oxopentyl)-amino-4-oxopyrimidine => 7,8-Dihydroneopterin 3'-triphosphate. 7,8-Dihydroneopterin 3'-triphosphate + H2O <=> 2,5-Diamino-6-(5'-triphosphoryl-3',4'-trihydroxy-2'-oxopentyl)-amino-4-oxopyrimidine (R04639, EC 3.5.4.16). Catalysed by GTP cyclohydrolase IA: Plim_0748.
Step 5: 7,8-Dihydroneopterin 3'-triphosphate => 6-Carboxy-5,6,7,8-tetrahydropterin. 7,8-Dihydroneopterin 3'-triphosphate + H2O <=> 6-Carboxy-5,6,7,8-tetrahydropterin + Acetaldehyde + Triphosphate (R09959, EC 4.1.2.50). Catalysed by 6-pyruvoyltetrahydropterin/6-carboxytetrahydropterin synthase: Plim_2408, Plim_4125.
Step 6: 6-Carboxy-5,6,7,8-tetrahydropterin => 7-Carboxy-7-carbaguanine. 6-Carboxy-5,6,7,8-tetrahydropterin <=> 7-Carboxy-7-carbaguanine + Ammonia (R10002, EC 4.3.99.3). Catalysed by 7-carboxy-7-deazaguanine synthase: Plim_1943.
Step 7: 7-Carboxy-7-carbaguanine => 7-Cyano-7-carbaguanine. 2 ATP + Ammonia + 7-Carboxy-7-carbaguanine <=> 2 AMP + 2 Diphosphate + 7-Cyano-7-carbaguanine (R09978, EC 6.3.4.20). Catalysed by 7-cyano-7-deazaguanine synthase: Plim_1942.
Step 8: 7-Cyano-7-carbaguanine => 7-Aminomethyl-7-carbaguanine. 7-Aminomethyl-7-carbaguanine + 2 NADP+ <=> 7-Cyano-7-carbaguanine + 2 NADPH + 2 H+ (R07605, EC 1.7.1.13). Catalysed by 7-cyano-7-deazaguanine reductase: Plim_2723.

Reaction sequence 2
Step 1: GTP => (8S)-3',8-Cyclo-7,8-dihydroguanosine 5'-triphosphate. GTP + S-Adenosyl-L-methionine + Reduced acceptor <=> (8S)-3',8-Cyclo-7,8-dihydroguanosine 5'-triphosphate + 5'-Deoxyadenosine + L-Methionine + Acceptor (R09394, EC 4.1.99.22). Catalysed by GTP 3',8-cyclase: Plim_3318.
Step 2: (8S)-3',8-Cyclo-7,8-dihydroguanosine 5'-triphosphate => Precursor Z. (8S)-3',8-Cyclo-7,8-dihydroguanosine 5'-triphosphate + H2O <=> Precursor Z + Diphosphate (R11372, EC 4.6.1.17). Catalysed by cyclic pyranopterin monophosphate synthase: Plim_0132.
Step 3: Precursor Z => Molybdopterin. Precursor Z + 2 Thiocarboxy-[sulfur-carrier protein] <=> Molybdopterin + 2 Sulfur-carrier protein (R09395, EC 2.8.1.12). Catalysed by molybdopterin synthase catalytic subunit: Plim_0864.
Step 4: Molybdopterin => Adenylated molybdopterin. ATP + Molybdopterin <=> Diphosphate + Adenylated molybdopterin (R09726, EC 2.7.7.75). Catalysed by molybdopterin adenylyltransferase: Plim_1982.
Step 5: Adenylated molybdopterin => Molybdoenzyme molybdenum cofactor. Adenylated molybdopterin + Molybdate <=> Molybdoenzyme molybdenum cofactor + AMP + H2O (R09735, EC 2.10.1.1). Catalysed by molybdopterin molybdotransferase: Plim_3362.

Reaction sequence 3 (genes listed for only part of it)
Step 1: GTP => Formamidopyrimidine nucleoside triphosphate. Reaction R00428 (Plim_0748), as in step 1 of reaction sequence 1.
Step 2: Formamidopyrimidine nucleoside triphosphate => 2,5-Diaminopyrimidine nucleoside triphosphate. Reaction R05046 (Plim_0748), as in step 2 of reaction sequence 1.
Step 3: 2,5-Diaminopyrimidine nucleoside triphosphate => 2,5-Diamino-6-(5'-triphosphoryl-3',4'-trihydroxy-2'-oxopentyl)-amino-4-oxopyrimidine. Reaction R05048 (Plim_0748), as in step 3 of reaction sequence 1.
Step 4: 2,5-Diamino-6-(5'-triphosphoryl-3',4'-trihydroxy-2'-oxopentyl)-amino-4-oxopyrimidine => 7,8-Dihydroneopterin 3'-triphosphate. Reaction R04639 (Plim_0748), as in step 4 of reaction sequence 1.
Step 5: 7,8-Dihydroneopterin 3'-triphosphate => Dihydroneopterin phosphate. Reaction R04638. No gene is listed for this step.
Step 6: Dihydroneopterin phosphate => 7,8-Dihydroneopterin. Reaction R04621. No gene is listed for this step.
- Alternative to steps 5-6: 7,8-Dihydroneopterin 3'-triphosphate => 7,8-Dihydroneopterin. 7,8-Dihydroneopterin 3'-triphosphate + 3 H2O <=> 7,8-Dihydroneopterin + 3 Orthophosphate (R04620, EC 3.1.3.1). Catalysed by alkaline phosphatase D: Plim_1695, Plim_3028.
Step 7: 7,8-Dihydroneopterin => 6-(Hydroxymethyl)-7,8-dihydropterin. Reaction R03504. No gene is listed for this step.
Step 8: 6-(Hydroxymethyl)-7,8-dihydropterin => 6-Hydroxymethyl-7,8-dihydropterin diphosphate. ATP + 6-(Hydroxymethyl)-7,8-dihydropterin <=> AMP + 6-Hydroxymethyl-7,8-dihydropterin diphosphate (R03503, EC 2.7.6.3). Catalysed by 2-amino-4-hydroxy-6-hydroxymethyldihydropteridine diphosphokinase: Plim_0874.
Step 9: From the product of step 7: 6-(Hydroxymethyl)-7,8-dihydropterin => Dihydropteroate. 6-(Hydroxymethyl)-7,8-dihydropterin + 4-Aminobenzoate <=> Dihydropteroate + H2O (R03066, EC 2.5.1.15). Catalysed by dihydropteroate synthase: Plim_1925.
Step 10: From the product of step 8: 6-Hydroxymethyl-7,8-dihydropterin diphosphate => Dihydropteroate. 6-Hydroxymethyl-7,8-dihydropterin diphosphate + 4-Aminobenzoate <=> Diphosphate + Dihydropteroate (R03067, EC 2.5.1.15). Catalysed by dihydropteroate synthase: Plim_1925.
Step 11: Dihydropteroate => Dihydrofolate. ATP + Dihydropteroate + L-Glutamate <=> ADP + Orthophosphate + Dihydrofolate (R02237, EC 6.3.2.12, 6.3.2.17). Catalysed by dihydrofolate synthase / folylpolyglutamate synthase: Plim_0591.
Step 12: Dihydrofolate <=> Tetrahydrofolate. Reaction R00936 or R00939. No gene is listed for this step.

Further reactions
- GTP => 2,5-Diamino-6-(5-phospho-D-ribosylamino)pyrimidin-4(3H)-one. GTP + 4 H2O <=> Formate + 2,5-Diamino-6-(5-phospho-D-ribosylamino)pyrimidin-4(3H)-one + 2 Orthophosphate (R00425, EC 3.5.4.25). Catalysed by 3,4-dihydroxy 2-butanone 4-phosphate synthase / GTP cyclohydrolase II: Plim_2277.
- 7,8-Dihydroneopterin 3'-triphosphate => 6-Pyruvoyltetrahydropterin. 7,8-Dihydroneopterin 3'-triphosphate <=> 6-Pyruvoyltetrahydropterin + Triphosphate (R04286, EC 4.2.3.12). Catalysed by 6-pyruvoyltetrahydropterin/6-carboxytetrahydropterin synthase: Plim_2408, Plim_4125.
- Tetrahydrofolate <=> THF-L-glutamate. ATP + Tetrahydrofolate + L-Glutamate <=> ADP + Orthophosphate + THF-L-glutamate (R00942, EC 6.3.2.17). Catalysed by dihydrofolate synthase / folylpolyglutamate synthase: Plim_0591.
- 4a-Hydroxytetrahydrobiopterin => Dihydrobiopterin. 4a-Hydroxytetrahydrobiopterin <=> Dihydrobiopterin + H2O (R04734, EC 4.2.1.96). Catalysed by 4a-hydroxytetrahydrobiopterin dehydratase: Plim_4232.
- 7,8-Dihydrobiopterin => Tetrahydrobiopterin. Tetrahydrobiopterin + NADP+ <=> 7,8-Dihydrobiopterin + NADPH + H+ (R11765, EC 1.5.1.33). Catalysed by pteridine reductase: Plim_1577.
- Molybdoenzyme molybdenum cofactor => Guanylyl molybdenum cofactor. Molybdoenzyme molybdenum cofactor + GTP <=> Guanylyl molybdenum cofactor + Diphosphate (R11581, EC 2.7.7.77). Catalysed by molybdenum cofactor guanylyltransferase: Plim_1920.
- Chorismate => 4-Amino-4-deoxychorismate. Chorismate + L-Glutamine <=> 4-Amino-4-deoxychorismate + L-Glutamate (R01716, EC 2.6.1.85). Catalysed by para-aminobenzoate synthetase component II: Plim_2037; para-aminobenzoate synthetase component I: Plim_2036.
- Biopterin => Tetrahydrobiopterin. Tetrahydrobiopterin + 2 NADP+ <=> Biopterin + 2 NADPH + 2 H+ (R01812, EC 1.5.1.33). Catalysed by pteridine reductase: Plim_1577.
- 5-Phospho-alpha-D-ribose 1-diphosphate + 4-Hydroxybenzoate => 4-(beta-D-Ribofuranosyl)phenol 5'-phosphate. 5-Phospho-alpha-D-ribose 1-diphosphate + 4-Hydroxybenzoate <=> 4-(beta-D-Ribofuranosyl)phenol 5'-phosphate + CO2 + Diphosphate (R11102, EC 2.4.2.54). Catalysed by beta-ribofuranosylaminobenzene 5'-phosphate synthase: Plim_2423.
- Biopterin => 7,8-Dihydrobiopterin. 7,8-Dihydrobiopterin + NADP+ <=> Biopterin + NADPH + H+ (R12644, EC 1.5.1.33). Catalysed by pteridine reductase: Plim_1577.
- THF-polyglutamate <=> THF-polyglutamate. ATP + THF-polyglutamate(n) + L-Glutamate <=> ADP + Orthophosphate + THF-polyglutamate(n+1) (R04241, EC 6.3.2.17). Catalysed by dihydrofolate synthase / folylpolyglutamate synthase: Plim_0591.

This pathway is Folate biosynthesis - Planctopirus limnophila.
KEGG pathway plm00790
Class: Metabolism > Metabolism of cofactors and vitamins

Modules complete in this genome
- Molybdenum cofactor biosynthesis, GTP => molybdenum cofactor (M00880)
- PreQ1 biosynthesis, GTP => 7-Aminomethyl-7-deazaguanine (M00988)
